Mureine biosynthesis in Butyricimonas faecalis H184

Genome GCF_003991565.1 (Bacteroidota); 11 of 11 orthologous groups present.

- MurA, UDP-N-acetylglucosamine enolpyruvyl transferase (COG0766; EC 2.5.1.7): D8S85_RS17795 (WP_106481653.1, 435 aa)
- MurB, UDP-N-acetylmuramate dehydrogenase (COG0812; 1.3.1.98): D8S85_RS18185 (WP_172726541.1, 337 aa)
- MurC, UDP-N-acetylmuramate-alanine ligase (COG0773; EC 6.3.2.8): D8S85_RS05225 (WP_106479882.1, 455 aa)
- MurD, UDP-N-acetylmuramoylalanine-D-glutamate ligase (COG0771; EC 6.3.2.9): D8S85_RS05240 (WP_106479885.1, 444 aa)
- MurE, UDP-N-acetylmuramyl tripeptide synthase (COG0769; EC 6.3.2.13): D8S85_RS05250 (WP_106479887.1, 482 aa)
- MurF, UDP-N-acetylmuramyl pentapeptide synthase (COG0770; EC 6.3.2.10): D8S85_RS08785 (WP_106480381.1, 810 aa), D8S85_RS09275 (WP_106480467.1, 430 aa)
- Rfe, UDP-N-acetylmuramyl pentapeptide phosphotransferase/UDP-N-acetylglucosamine-1-phosphate transferase (COG0472; EC 2.7.8.13): D8S85_RS03845 (WP_004293533.1, 373 aa), D8S85_RS05245 (WP_106479886.1, 416 aa), D8S85_RS07675 (WP_127074948.1, 328 aa), D8S85_RS20460 (WP_127075800.1, 318 aa)
- MurG, UDP-N-acetylglucosamine:LPS N-acetylglucosamine transferase (COG0707; EC 2.4.1.227): D8S85_RS05230 (WP_106479883.1, 364 aa)
- MurI, Glutamate racemase (COG0796; EC 5.1.1.3): D8S85_RS08075 (WP_127074963.1, 274 aa)
- DdlA, D-alanine-D-alanine ligase (COG1181; EC 6.3.2.4): D8S85_RS08955 (WP_106480409.1, 324 aa)
- Alr, Alanine racemase (COG0787; EC 5.1.1.1): D8S85_RS08785 (WP_106480381.1, 810 aa)
